Organism: Glycine max
Source: MapMan bin assignment (MapMan store resource 533)

Genes assigned to this bin (2):
- LOC100802722 (polygalacturonase At1g48100)
- LOC100803027 (polygalacturonase At1g48100)

MapMan bin: Cell wall organisation > pectin > modification and degradation > polygalacturonase activities > polygalacturonase (PGX1)
Identifier: 21.3.5.1.3
Parent bin: Cell wall organisation > pectin > modification and degradation > polygalacturonase activities
